Predicted complex G3BP1-GIGYF2-PRRC2A
Organism: Homo sapiens
Complex Portal accession: CPX-24506

Components:
PRRC2A (Translational regulator PRRC2A, UniProt P48634)
G3BP1 (Ras GTPase-activating protein-binding protein 1, UniProt Q13283)
GIGYF2 (GRB10-interacting GYF protein 2, UniProt Q6Y7W6)

hu.MAP: huMAP3_06680.1
Evidence: machine learning method evidence used in automatic assertion (ECO:0008004)